Pathway: C5-Branched dibasic acid metabolism - Ornithinimicrobium sp. INDO-MA30-4
KEGG pathway ord00660
Organism: Ornithinimicrobium sp. INDO-MA30-4 (Prokaryotes > Bacteria > Actinomycetota > Ornithinimicrobium)
The steps and any description are KEGG's general ones. This genome's genes are matched to them by orthology.
Only part of this genome's gene assignments is listed here.
Class: Metabolism > Carbohydrate metabolism

## Reactions
- (R)-2-Methylmalate <=> 2-Methylmaleate. (R)-2-Methylmalate <=> 2-Methylmaleate + H2O (R03896, EC 4.2.1.35). Catalysed by 3-isopropylmalate/(R)-2-methylmalate dehydratase small subunit: leuD (L0A91_00335).
- 2-Methylmaleate <=> D-erythro-3-Methylmalate. 2-Methylmaleate + H2O <=> D-erythro-3-Methylmalate (R03898, EC 4.2.1.35). Catalysed by 3-isopropylmalate/(R)-2-methylmalate dehydratase small subunit: leuD.
- D-erythro-3-Methylmalate <=> 2-Oxobutanoate. 2-Oxobutanoate + CO2 + NADH + H+ <=> D-erythro-3-Methylmalate + NAD+ (R00994, EC 1.1.1.85). Catalysed by 3-isopropylmalate dehydrogenase: L0A91_00345.
- Pyruvate => (S)-2-Acetolactate. (S)-2-Acetolactate + CO2 <=> 2 Pyruvate (R00226, EC 2.2.1.6). Catalysed by acetolactate synthase I/III small subunit: ilvN (L0A91_10370).
- L-threo-3-Methylaspartate <=> L-Glutamate (R00262, EC 5.4.99.1). Catalysed by methylaspartate mutase sigma subunit: L0A91_04210.
